Organism: Rattus norvegicus (translated from human by orthology)
Evidence: text mining, prediction, high-throughput screens or automatic expansion of pathway diagrams; not curated as such by hand

Text-mined or predicted regulation:
A6JJS2 acts on [this gene product] [NetworKIN; PMID 17570479]
Cdk1 (Cyclin-dependent kinase 1) acts on [this gene product] [NetworKIN; PMID 17570479]
Egf acts on [this gene product] [BEL-Large-Corpus; PMID 17081983]
F7FJ32 acts on [this gene product] [NetworKIN; PMID 17570479]
Gsk3b acts on [this gene product] [NetworKIN; PMID 17570479]
Mapk11 acts on [this gene product] [NetworKIN; PMID 17570479]
Mapk7 acts on [this gene product] [NetworKIN; PMID 17570479]
Rps6ka3 acts on [this gene product] [NetworKIN; PMID 17570479]
Transcription factors without a cited paper, each regulates transcription of [this gene product]: A6HC66 [ARACNe-GTEx, PAZAR, DoRothEA confidence D]; A6IHU9, Egr1 [PAZAR, DoRothEA confidence D]; Jun [ENCODE-proximal]; Setdb1 [ReMap, DoRothEA confidence D]

Target: Zbtb21
Identifier: A0A8I5Y585